Organism: Aurantiacibacter aquimixticola. Proteins placed by automatic annotation (unreviewed entries).

Member: UDP-glucose 4-epimerase (EC 5.1.3.2). Genes: galE (D6201_07900, A0A419RU37)
  UDP-alpha-D-glucose = UDP-alpha-D-galactose [RHEA:22168]

Pathway: galactose metabolism (carbohydrate metabolism) in Aurantiacibacter aquimixticola.
